# Autophagy - other - Aquila chrysaetos chrysaetos (golden eagle)
KEGG pathway achc04136
Organism: Aquila chrysaetos chrysaetos (golden eagle) (Eukaryotes > Animals > Birds > Accipitriformes)
Genes are placed on KEGG's reference pathway by orthology. The organism may not use every step.
Class: Cellular Processes > Transport and catabolism

Interactions and regulation (reference wiring, genes placed by orthology)
* RPTOR binds MTOR.
* MTOR binds MLST8.
* The complex of RPTOR + MTOR + MLST8 inhibits the complex of ULK2 + ATG13 + ATG101 by phosphorylation.
* The complex of RPTOR + MTOR + MLST8 activates IGBP1.
* IGBP1 activates PPP2CA/PPP2CB.
* PPP2CA/PPP2CB inhibits the complex of ULK2 + ATG13 + ATG101 by dephosphorylation.
* ULK2 activates ATG13.
* ATG13 binds ATG101.
* PIK3C3 activates 1-Phosphatidyl-D-myo-inositol by phosphorylation.
* ATG10 activates ATG12.
* ATG5 binds ATG12.
* ATG16L1 binds the complex of ATG12 + ATG5.
* The complex of ATG16L1 + ATG12 + ATG5 indirectly activates GABARAP/GABARAPL2/GABARAPL1.
* The complex of ATG16L1 + ATG12 + ATG5 activates ATG3.
* ATG3 activates GABARAP/GABARAPL2/GABARAPL1.
* ATG4A group (ATG4A, ATG4D, ATG4B, ATG4C) activates GABARAP/GABARAPL2/GABARAPL1.
* ATG4A group inhibits the complex of GABARAP/GABARAPL2/GABARAPL1 + Phosphatidylethanolamine.
* ATG7 activates ATG12 and GABARAP/GABARAPL2/GABARAPL1.

Genes
* RPTOR (115341029): regulatory-associated protein of mTOR isoform X1 [K07204]
* MTOR (115342569): serine/threonine-protein kinase mTOR isoform X1 [K07203; EC 2.7.11.1]
* MLST8 (115335850): target of rapamycin complex subunit LST8 [K08266]
* ULK2 (115347569): serine/threonine-protein kinase ULK2 [K08269; EC 2.7.11.1]
* ATG13 (115338617): autophagy-related protein 13 isoform X1 [K08331]
* ATG101 (115351027): autophagy-related protein 101 isoform X1 [K19730]
* IGBP1 (115333826): immunoglobulin-binding protein 1 isoform X1 [K17606]
* PPP2CA (115334090): serine/threonine-protein phosphatase 2A catalytic subunit alpha isoform [K04382; EC 3.1.3.16]
* PPP2CB (115344800): serine/threonine-protein phosphatase 2A catalytic subunit beta isoform [K04382; EC 3.1.3.16]
* ATG9B (115339293): autophagy-related protein 9B [K17907]
* ATG9A (115343044): autophagy-related protein 9A [K17907]
* ATG2B (115349289): autophagy-related protein 2 homolog B isoform X1 [K17906]
* WIPI2 (115335814): WD repeat domain phosphoinositide-interacting protein 2 isoform X3 [K17908]
* WIPI1 (115342204): WD repeat domain phosphoinositide-interacting protein 1 [K17908]
* BECN1 (115344294): beclin-1 [K08334]
* PIK3C3 (115336743): phosphatidylinositol 3-kinase catalytic subunit type 3 isoform X1 [K00914; EC 2.7.1.137]
* PIK3R4 (115339409): phosphoinositide 3-kinase regulatory subunit 4 isoform X1 [K08333; EC 2.7.11.1]
* ATG12 (115336539): ubiquitin-like protein ATG12 [K08336]
* ATG5 (115335250): autophagy protein 5 isoform X1 [K08339]
* ATG16L1 (115346908): autophagy-related protein 16-1 isoform X1 [K17890]
* ATG7 (115333313): ubiquitin-like modifier-activating enzyme ATG7 isoform X2 [K08337]
* ATG10 (115336523): ubiquitin-like-conjugating enzyme ATG10 isoform X1 [K17888]
* ATG3 (115343613): ubiquitin-like-conjugating enzyme ATG3 isoform X4 [K08343]
* GABARAP (115338362): gamma-aminobutyric acid receptor-associated protein [K08341]
* GABARAPL2 (115345884): gamma-aminobutyric acid receptor-associated protein-like 2 [K08341]
* GABARAPL1 (115352416): gamma-aminobutyric acid receptor-associated protein-like 1 [K08341]
* ATG4A (115333519): cysteine protease ATG4A [K08342; EC 3.4.22.-]
* ATG4D (115338388): LOW QUALITY PROTEIN: cysteine protease ATG4D [K08342; EC 3.4.22.-]
* ATG4B (115347018): cysteine protease ATG4B isoform X1 [K08342; EC 3.4.22.-]
* ATG4C (115348967): cysteine protease ATG4C [K08342; EC 3.4.22.-]
